One subsystem of AGORA2 Tannerella forsythia ATCC 43037, a genome-scale metabolic model of Tannerella forsythia ATCC 43037, version 2.01: 5 reactions and 6 genes.

- 5-amino-1-(5-phospho-D-ribosyl)imidazole + H2O => 4-Amino-5-hydroxymethyl-2-methylpyrimidine + glycolaldehyde + 0.5 O2 + phosphate in the cytosol. 4-amino-5-hydroxymethyl-2-methylpyrimidine synthetase, encoded by g.26084.CDS.1321.
- 5-amino-1-(5-phospho-D-ribosyl)imidazole + H2O + NAD+ => 4-Amino-2-methyl-5-phosphomethylpyrimidine + 2 Formate + 3 H+ + NADH in the cytosol. 4-amino-2-methyl-5-phosphomethylpyrimidine synthetase, encoded by 203275.8.peg.1845.
- ATP + Thiamin => AMP + H+ + Thiamine diphosphate in the cytosol. Thiamin Pyrophosphokinase (Ec 2.7.6.2), encoded by g.26084.CDS.1992.
- H2O + Thiamin => 4-Amino-5-hydroxymethyl-2-methylpyrimidine + 4-Methyl-5-(2-hydroxyethyl)-thiazole + H+ in the cytosol. thiaminase (EC 3.5.99.2), encoded by g.26084.CDS.2044 or g.26084.CDS.1624.
- ATP + Thiamin monophosphate => ADP + Thiamine diphosphate in the cytosol. thiamine-phosphate kinase (EC 2.7.4.16), encoded by g.26084.CDS.2694.

Subsystem: Thiamine metabolism